Pathway: Histidine metabolism - Arachidicoccus ginsenosidivorans
KEGG pathway agi00340
Organism: Arachidicoccus ginsenosidivorans (Prokaryotes > Bacteria > Bacteroidota > Arachidicoccus)
The steps and any description are KEGG's general ones. This genome's genes are matched to them by orthology.
Class: Metabolism > Amino acid metabolism

[Histidine biosynthesis, PRPP => histidine (module M00026, partly present)]
1. 5-Phospho-alpha-D-ribose 1-diphosphate <=> 1-(5-Phospho-D-ribosyl)-ATP. 1-(5-Phospho-D-ribosyl)-ATP + Diphosphate <=> ATP + 5-Phospho-alpha-D-ribose 1-diphosphate (R01071, EC 2.4.2.17). Catalysed by ATP phosphoribosyltransferase: FSB73_16925.
2. 1-(5-Phospho-D-ribosyl)-ATP => Phosphoribosyl-AMP. Reaction R04035. No gene is listed for this step.
3. Phosphoribosyl-AMP => 5-(5-Phospho-D-ribosylaminoformimino)-1-(5-phosphoribosyl)-imidazole-4-carboxamide. Reaction R04037. No gene is listed for this step.
4. 5-(5-Phospho-D-ribosylaminoformimino)-1-(5-phosphoribosyl)-imidazole-4-carboxamide <=> N-(5'-Phospho-D-1'-ribulosylformimino)-5-amino-1-(5''-phospho-D-ribosyl)-4-imidazolecarboxamide (R04640, EC 5.3.1.16). Catalysed by phosphoribosylformimino-5-aminoimidazole carboxamide ribotide isomerase: hisA (FSB73_14645).
5. N-(5'-Phospho-D-1'-ribulosylformimino)-5-amino-1-(5''-phospho-D-ribosyl)-4-imidazolecarboxamide => D-erythro-1-(Imidazol-4-yl)glycerol 3-phosphate. N-(5'-Phospho-D-1'-ribulosylformimino)-5-amino-1-(5''-phospho-D-ribosyl)-4-imidazolecarboxamide + L-Glutamine <=> D-erythro-1-(Imidazol-4-yl)glycerol 3-phosphate + 1-(5'-Phosphoribosyl)-5-amino-4-imidazolecarboxamide + L-Glutamate (R04558, EC 4.3.2.10). Catalysed by imidazole glycerol-phosphate synthase subunit HisF: hisF (FSB73_15490); imidazole glycerol-phosphate synthase subunit HisH: hisH (FSB73_16250).
6. D-erythro-1-(Imidazol-4-yl)glycerol 3-phosphate => 3-(Imidazol-4-yl)-2-oxopropyl phosphate. D-erythro-1-(Imidazol-4-yl)glycerol 3-phosphate <=> 3-(Imidazol-4-yl)-2-oxopropyl phosphate + H2O (R03457, EC 4.2.1.19). Catalysed by imidazoleglycerol-phosphate dehydratase / histidinol-phosphatase: hisB (FSB73_16900).
7. 3-(Imidazol-4-yl)-2-oxopropyl phosphate <=> L-Histidinol phosphate. L-Histidinol phosphate + 2-Oxoglutarate <=> 3-(Imidazol-4-yl)-2-oxopropyl phosphate + L-Glutamate (R03243, EC 2.6.1.9). Catalysed by histidinol-phosphate aminotransferase: hisC (FSB73_16915).
8. L-Histidinol phosphate => L-Histidinol. L-Histidinol phosphate + H2O <=> L-Histidinol + Orthophosphate (R03013, EC 3.1.3.15). Catalysed by imidazoleglycerol-phosphate dehydratase / histidinol-phosphatase: hisB.
9. L-Histidinol => L-Histidinal. L-Histidinol + NAD+ <=> L-Histidinal + NADH + H+ (R03012, EC 1.1.1.23). Catalysed by histidinol dehydrogenase: hisD (FSB73_16920).
10. L-Histidinal => L-Histidine. L-Histidinal + H2O + NAD+ <=> L-Histidine + NADH + H+ (R01163, EC 1.1.1.23). Catalysed by histidinol dehydrogenase: hisD.

[Histidine degradation, histidine => N-formiminoglutamate => glutamate (module M00045, partly present)]
1. L-Histidine => Urocanate. L-Histidine <=> Urocanate + Ammonia (R01168, EC 4.3.1.3). Catalysed by histidine ammonia-lyase: hutH (FSB73_13310).
2. Urocanate => 4-Imidazolone-5-propanoate. Reaction R02914. No gene is listed for this step.
3. 4-Imidazolone-5-propanoate => N-Formimino-L-glutamate. 4-Imidazolone-5-propanoate + H2O <=> N-Formimino-L-glutamate (R02288, EC 3.5.2.7). Catalysed by imidazolonepropionase: FSB73_13320.
4. N-Formimino-L-glutamate => N-Formyl-L-glutamate. Reaction R02286. No gene is listed for this step.
5. N-Formyl-L-glutamate => L-Glutamate. Reaction R00525. No gene is listed for this step.
* Alternative to steps 4-5: N-Formimino-L-glutamate => L-Glutamate. N-Formimino-L-glutamate + H2O <=> L-Glutamate + Formamide (R02285, EC 3.5.3.8). Catalysed by formiminoglutamase: hutG (FSB73_13325).
